Carbohydrate-active enzymes of one genome, by CAZy family (locus or protein name [GenBank protein]).
Glycoside Hydrolases (GH) in 17 proteins; GlycosylTransferases (GT) in 23 proteins; Carbohydrate Esterases (CE) in 2 proteins; Carbohydrate-Binding Modules (CBM) in 3 proteins

GH1
  CDI07_08170 [ASA78269.1]
  CDI07_09390 [ASA78502.1]
GH4
  CDI07_08175 [ASA78270.1]
GH5
  CDI07_06685 [ASA77995.1]
GH13
  CDI07_07550 [ASA78160.1]
GH35
  CDI07_09425 [ASA78509.1]
GH39
  CDI07_06445 [ASA77951.1]
GH57
  CDI07_08190 [ASA78273.1]
  CDI07_09465 [ASA78517.1]
  CDI07_01485 [ASA77021.1]
  CDI07_09900 [ASA78601.1]
  CDI07_09985 [ASA78617.1]
GH122
  CDI07_08480 [ASA78329.1]
GH130
  CDI07_06730 [ASA78004.1]
GH176
  CDI07_06725 [ASA78003.1]
GT2
  CDI07_09305 [ASA78486.1]
  CDI07_09335 [ASA78491.1]
  CDI07_10090 [ASA78638.1]
  CDI07_09345 [ASA78493.1]
  CDI07_04295 [ASA77546.1]
  CDI07_00335 [ASA78642.1]
  CDI07_07945 [ASA78229.1]
  CDI07_05845 [ASA77837.1]
  CDI07_03700 [ASA77434.1]
  CDI07_10070 [ASA78634.1]
GT4
  CDI07_10075 [ASA78635.1]
  CDI07_02735 [ASA77248.1]
  CDI07_06120 [ASA77886.1]
  CDI07_10080 [ASA78636.1]
  CDI07_06705 [ASA77999.1]
  CDI07_09320 [ASA78706.1]
  CDI07_09330 [ASA78490.1]
GT5
  CDI07_09930 [ASA78607.1]
GT35
  CDI07_02075 [ASA77130.1]
GT55
  CDI07_01770 [ASA77076.1]
GT66
  CDI07_04540 [ASA77589.1]
  CDI07_00005 [ASA78639.1]
GT81
  CDI07_06675 [ASA77993.1]
CE14
  CDI07_09375 [ASA78499.1]
  CDI07_08180 [ASA78271.1]
CBM48+CBM34+GH13
  CDI07_09920 [ASA78605.1]
CBM48+GH13
  CDI07_03875 [ASA77467.1]

Name of this entry: Thermococcus sp. 5-4.